# Multi-process regulation > circadian clock system > evening element regulation > Evening Complex (EC) > component ELF4

Organism: Acer truncatum
Source: MapMan bin assignment (PLAZA 5.0)

Genes assigned to this bin (4):
Atru.chr12.30, Atru.chr7.1673, Atru.chr3.4218, Atru.chr1.3952

Identifier: 27.1.6.3.3
Parent bin: Multi-process regulation > circadian clock system > evening element regulation > Evening Complex (EC)
